A KEGG organism pathway
Organism: Eptesicus fuscus (big brown bat) (Eukaryotes > Animals > Mammals > Chiroptera)
The steps and any description are KEGG's general ones. This genome's genes are matched to them by orthology.

[Reaction sequence 1]
Step 1: (6Z,9Z,12Z,15Z,18Z,21Z)-Tetracosahexaenoyl-CoA => (2E,6Z,9Z,12Z,15Z,18Z,21Z)-Tetracosaheptaenoyl-CoA. (6Z,9Z,12Z,15Z,18Z,21Z)-Tetracosahexaenoyl-CoA + Oxygen <=> (2E,6Z,9Z,12Z,15Z,18Z,21Z)-Tetracosaheptaenoyl-CoA + Hydrogen peroxide (R07934, EC 1.3.3.6). Catalysed by acyl-CoA oxidase: ACOX3 (103294557), ACOX1 (103298273).
Step 2: (2E,6Z,9Z,12Z,15Z,18Z,21Z)-Tetracosaheptaenoyl-CoA => (3R,6Z,9Z,12Z,15Z,18Z,21Z)-3-Hydroxytetracosahexaenoyl-CoA. (3R,6Z,9Z,12Z,15Z,18Z,21Z)-3-Hydroxytetracosahexaenoyl-CoA <=> (2E,6Z,9Z,12Z,15Z,18Z,21Z)-Tetracosaheptaenoyl-CoA + H2O (R07935, EC 4.2.1.119). Catalysed by (3R)-3-hydroxyacyl-CoA dehydrogenase / 3a,7a,12a-trihydroxy-5b-cholest-24-enoyl-CoA hydratase / enoyl-CoA hydratase 2: HSD17B4 (103288694).
Step 3: (3R,6Z,9Z,12Z,15Z,18Z,21Z)-3-Hydroxytetracosahexaenoyl-CoA => (6Z,9Z,12Z,15Z,18Z,21Z)-3-Oxotetracosahexaenoyl-CoA. (3R,6Z,9Z,12Z,15Z,18Z,21Z)-3-Hydroxytetracosahexaenoyl-CoA + NAD+ <=> (6Z,9Z,12Z,15Z,18Z,21Z)-3-Oxotetracosahexaenoyl-CoA + NADH + H+ (R07936, EC 1.1.1.-). Catalysed by (3R)-3-hydroxyacyl-CoA dehydrogenase / 3a,7a,12a-trihydroxy-5b-cholest-24-enoyl-CoA hydratase / enoyl-CoA hydratase 2: HSD17B4.
Step 4: (6Z,9Z,12Z,15Z,18Z,21Z)-3-Oxotetracosahexaenoyl-CoA => (4Z,7Z,10Z,13Z,16Z,19Z)-Docosahexaenoyl-CoA. (4Z,7Z,10Z,13Z,16Z,19Z)-Docosahexaenoyl-CoA + Acetyl-CoA <=> CoA + (6Z,9Z,12Z,15Z,18Z,21Z)-3-Oxotetracosahexaenoyl-CoA (R07937, EC 2.3.1.16, 2.3.1.176). Catalysed by acetyl-CoA acyltransferase 1: ACAA1 (103298172); sterol carrier protein 2: SCP2 (103284013).
Step 5: New starting compound: (6Z,9Z,12Z,15Z,18Z)-Tetracosapentaenoyl-CoA => (2E,6Z,9Z,12Z,15Z,18Z)-Tetracosahexaenoyl-CoA. (6Z,9Z,12Z,15Z,18Z)-Tetracosapentaenoyl-CoA + Oxygen <=> (2E,6Z,9Z,12Z,15Z,18Z)-Tetracosahexaenoyl-CoA + Hydrogen peroxide (R07950, EC 1.3.3.6). Catalysed by acyl-CoA oxidase: ACOX3, ACOX1.
Step 6: (2E,6Z,9Z,12Z,15Z,18Z)-Tetracosahexaenoyl-CoA => (3R,6Z,9Z,12Z,15Z,18Z)-3-Hydroxytetracosapentaenoyl-CoA. (3R,6Z,9Z,12Z,15Z,18Z)-3-Hydroxytetracosapentaenoyl-CoA <=> (2E,6Z,9Z,12Z,15Z,18Z)-Tetracosahexaenoyl-CoA + H2O (R07951, EC 4.2.1.119). Catalysed by (3R)-3-hydroxyacyl-CoA dehydrogenase / 3a,7a,12a-trihydroxy-5b-cholest-24-enoyl-CoA hydratase / enoyl-CoA hydratase 2: HSD17B4.
Step 7: (3R,6Z,9Z,12Z,15Z,18Z)-3-Hydroxytetracosapentaenoyl-CoA => (6Z,9Z,12Z,15Z,18Z)-3-Oxotetracosapentaenoyl-CoA. (3R,6Z,9Z,12Z,15Z,18Z)-3-Hydroxytetracosapentaenoyl-CoA + NAD+ <=> (6Z,9Z,12Z,15Z,18Z)-3-Oxotetracosapentaenoyl-CoA + NADH + H+ (R07952, EC 1.1.1.-). Catalysed by (3R)-3-hydroxyacyl-CoA dehydrogenase / 3a,7a,12a-trihydroxy-5b-cholest-24-enoyl-CoA hydratase / enoyl-CoA hydratase 2: HSD17B4.
Step 8: (6Z,9Z,12Z,15Z,18Z)-3-Oxotetracosapentaenoyl-CoA => (4Z,7Z,10Z,13Z,16Z)-Docosapentaenoyl-CoA. (4Z,7Z,10Z,13Z,16Z)-Docosapentaenoyl-CoA + Acetyl-CoA <=> CoA + (6Z,9Z,12Z,15Z,18Z)-3-Oxotetracosapentaenoyl-CoA (R07953, EC 2.3.1.16, 2.3.1.176). Catalysed by acetyl-CoA acyltransferase 1: ACAA1; sterol carrier protein 2: SCP2.

[Further reactions]
(4Z,7Z,10Z,13Z,16Z,19Z)-Docosahexaenoyl-CoA => (4Z,7Z,10Z,13Z,16Z,19Z)-Docosahexaenoic acid. (4Z,7Z,10Z,13Z,16Z,19Z)-Docosahexaenoyl-CoA + H2O <=> CoA + (4Z,7Z,10Z,13Z,16Z,19Z)-Docosahexaenoic acid (R08180, EC 3.1.2.2). Catalysed by acyl-coenzyme A thioesterase 1/2/4: 103283892, ACOT4 (129147054).
Palmitoyl-CoA => Hexadecanoic acid. Palmitoyl-CoA + H2O <=> CoA + Hexadecanoic acid (R01274, EC 3.1.2.2). Catalysed by acyl-coenzyme A thioesterase 1/2/4: 103283892, ACOT4; acyl-coenzyme A thioesterase 7: ACOT7 (103295292).
Palmitoyl-CoA => 3-Oxostearoyl-CoA + CO2 + CoA. Malonyl-CoA + Palmitoyl-CoA <=> 3-Oxostearoyl-CoA + CoA + CO2 (R07758, EC 2.3.1.199). Catalysed by elongation of very long chain fatty acids protein 6: ELOVL6 (103293887).
3-Oxostearoyl-CoA + NADPH + H+ => NADP+ + 3-Hydroxyoctadecanoyl-CoA. 3-Oxostearoyl-CoA + NADPH + H+ <=> 3-Hydroxyoctadecanoyl-CoA + NADP+ (R07759, EC 1.1.1.330). Catalysed by 17beta-estradiol 17-dehydrogenase / very-long-chain 3-oxoacyl-CoA reductase: HSD17B12 (103291032), 103301440.
3-Hydroxyoctadecanoyl-CoA => (2E)-Octadecenoyl-CoA. 3-Hydroxyoctadecanoyl-CoA <=> (2E)-Octadecenoyl-CoA + H2O (R07760, EC 4.2.1.134). Catalysed by very-long-chain (3R)-3-hydroxyacyl-CoA dehydratase: HACD3 (103283962), HACD4 (103289194), HACD1 (103292589), HACD2 (103298736).
NADPH + H+ + (2E)-Octadecenoyl-CoA => Stearoyl-CoA. (2E)-Octadecenoyl-CoA + NADPH + H+ <=> Stearoyl-CoA + NADP+ (R07761, EC 1.3.1.93). Catalysed by very-long-chain enoyl-CoA reductase: TECR (103300983).
Stearoyl-CoA => Oleoyl-CoA. Stearoyl-CoA + 2 Ferrocytochrome b5 + Oxygen + 2 H+ <=> Oleoyl-CoA + 2 Ferricytochrome b5 + 2 H2O (R02222, EC 1.14.19.1). Catalysed by stearoyl-CoA desaturase (Delta-9 desaturase): SCD5 (103287893), SCD (103288477).
Oleoyl-CoA => (9Z)-Octadecenoic acid. Oleoyl-CoA + H2O <=> CoA + (9Z)-Octadecenoic acid (R08176, EC 3.1.2.2). Catalysed by acyl-coenzyme A thioesterase 1/2/4: 103283892, ACOT4; acyl-coenzyme A thioesterase 7: ACOT7.
Linoleoyl-CoA => gamma-Linolenoyl-CoA. Linoleoyl-CoA + 2 Ferrocytochrome b5 + Oxygen + 2 H+ <=> gamma-Linolenoyl-CoA + 2 Ferricytochrome b5 + 2 H2O (R03814, EC 1.14.19.3). Catalysed by acyl-CoA 6-desaturase (Delta-6 desaturase): FADS2 (103303327).
gamma-Linolenoyl-CoA => (6Z,9Z,12Z)-Octadecatrienoic acid. gamma-Linolenoyl-CoA + H2O <=> CoA + (6Z,9Z,12Z)-Octadecatrienoic acid (R08181, EC 3.1.2.2). Catalysed by acyl-coenzyme A thioesterase 1/2/4: 103283892, ACOT4; acyl-coenzyme A thioesterase 7: ACOT7.
Linoleoyl-CoA => Linoleate. Linoleoyl-CoA + H2O <=> CoA + Linoleate (R08177, EC 3.1.2.2). Catalysed by acyl-coenzyme A thioesterase 1/2/4: 103283892, ACOT4; acyl-coenzyme A thioesterase 7: ACOT7.
(9Z,12Z,15Z)-Octadecatrienoyl-CoA => (6Z,9Z,12Z,15Z)-Octadecatetraenoyl-CoA. (9Z,12Z,15Z)-Octadecatrienoyl-CoA + 2 Ferrocytochrome b5 + Oxygen + 2 H+ <=> (6Z,9Z,12Z,15Z)-Octadecatetraenoyl-CoA + 2 Ferricytochrome b5 + 2 H2O (R07933, EC 1.14.19.3). Catalysed by acyl-CoA 6-desaturase (Delta-6 desaturase): FADS2.
(9Z,12Z,15Z)-Octadecatrienoyl-CoA => (9Z,12Z,15Z)-Octadecatrienoic acid. (9Z,12Z,15Z)-Octadecatrienoyl-CoA + H2O <=> CoA + (9Z,12Z,15Z)-Octadecatrienoic acid (R08178, EC 3.1.2.2). Catalysed by acyl-coenzyme A thioesterase 1/2/4: 103283892, ACOT4; acyl-coenzyme A thioesterase 7: ACOT7.
Oleoyl-CoA => (6Z,9Z)-Octadecadienoyl-CoA. Oleoyl-CoA + 2 Ferrocytochrome b5 + Oxygen + 2 H+ <=> (6Z,9Z)-Octadecadienoyl-CoA + 2 Ferricytochrome b5 + 2 H2O (R12167, EC 1.14.19.3). Catalysed by acyl-CoA 6-desaturase (Delta-6 desaturase): FADS2.
Stearoyl-CoA => Octadecanoic acid. Stearoyl-CoA + H2O <=> CoA + Octadecanoic acid (R08174, EC 3.1.2.2). Catalysed by acyl-coenzyme A thioesterase 1/2/4: 103283892, ACOT4; acyl-coenzyme A thioesterase 7: ACOT7.
Eicosanoyl-CoA => Icosanoic acid. Eicosanoyl-CoA + H2O <=> CoA + Icosanoic acid (R08175, EC 3.1.2.2). Catalysed by acyl-coenzyme A thioesterase 1/2/4: 103283892, ACOT4.
(9Z,12Z,15Z,18Z,21Z)-Tetracosapentaenoyl-CoA => (6Z,9Z,12Z,15Z,18Z,21Z)-Tetracosahexaenoyl-CoA. (9Z,12Z,15Z,18Z,21Z)-Tetracosapentaenoyl-CoA + 2 Ferrocytochrome b5 + Oxygen + 2 H+ <=> (6Z,9Z,12Z,15Z,18Z,21Z)-Tetracosahexaenoyl-CoA + 2 Ferricytochrome b5 + 2 H2O (R11110, EC 1.14.19.3). Catalysed by acyl-CoA 6-desaturase (Delta-6 desaturase): FADS2.
(9Z,12Z,15Z,18Z)-Tetracosatetraenoyl-CoA => (6Z,9Z,12Z,15Z,18Z)-Tetracosapentaenoyl-CoA. (9Z,12Z,15Z,18Z)-Tetracosatetraenoyl-CoA + 2 Ferrocytochrome b5 + Oxygen + 2 H+ <=> (6Z,9Z,12Z,15Z,18Z)-Tetracosapentaenoyl-CoA + 2 Ferricytochrome b5 + 2 H2O (R11111, EC 1.14.19.3). Catalysed by acyl-CoA 6-desaturase (Delta-6 desaturase): FADS2.
Icosenoyl-CoA => (8Z,11Z)-Icosadienoyl-CoA. Icosenoyl-CoA + 2 Ferrocytochrome b5 + Oxygen + 2 H+ <=> (8Z,11Z)-Icosadienoyl-CoA + 2 Ferricytochrome b5 + 2 H2O (R12168, EC 1.14.19.3). Catalysed by acyl-CoA 6-desaturase (Delta-6 desaturase): FADS2.
(8Z,11Z)-Icosadienoyl-CoA => (5Z,8Z,11Z)-Icosatrienoyl-CoA. (8Z,11Z)-Icosadienoyl-CoA + 2 Ferrocytochrome b5 + Oxygen + 2 H+ <=> (5Z,8Z,11Z)-Icosatrienoyl-CoA + 2 Ferricytochrome b5 + 2 H2O (R12169, EC 1.14.19.44). Catalysed by acyl-CoA (8-3)-desaturase (Delta-5 desaturase): FADS1 (103303329).
(11Z,14Z,17Z)-Icosatrienoyl-CoA => (8Z,11Z,14Z,17Z)-Icosatetraenoyl-CoA. (11Z,14Z,17Z)-Icosatrienoyl-CoA + 2 Ferrocytochrome b5 + Oxygen + 2 H+ <=> (8Z,11Z,14Z,17Z)-Icosatetraenoyl-CoA + 2 Ferricytochrome b5 + 2 H2O (R12170, EC 1.14.19.3). Catalysed by acyl-CoA 6-desaturase (Delta-6 desaturase): FADS2.
(8Z,11Z,14Z,17Z)-Icosatetraenoyl-CoA => (5Z,8Z,11Z,14Z,17Z)-Icosapentaenoyl-CoA. (8Z,11Z,14Z,17Z)-Icosatetraenoyl-CoA + 2 Ferrocytochrome b5 + Oxygen + 2 H+ <=> (5Z,8Z,11Z,14Z,17Z)-Icosapentaenoyl-CoA + 2 Ferricytochrome b5 + 2 H2O (R11060, EC 1.14.19.44). Catalysed by acyl-CoA (8-3)-desaturase (Delta-5 desaturase): FADS1.
(5Z,8Z,11Z,14Z,17Z)-Icosapentaenoyl-CoA => (5Z,8Z,11Z,14Z,17Z)-Icosapentaenoic acid. (5Z,8Z,11Z,14Z,17Z)-Icosapentaenoyl-CoA + H2O <=> CoA + (5Z,8Z,11Z,14Z,17Z)-Icosapentaenoic acid (R08179, EC 3.1.2.2). Catalysed by acyl-coenzyme A thioesterase 1/2/4: 103283892, ACOT4.
(11Z,14Z)-Icosadienoyl-CoA => 8,11,14-Eicosatrienoyl-CoA. (11Z,14Z)-Icosadienoyl-CoA + 2 Ferrocytochrome b5 + Oxygen + 2 H+ <=> 8,11,14-Eicosatrienoyl-CoA + 2 Ferricytochrome b5 + 2 H2O (R12171, EC 1.14.19.3). Catalysed by acyl-CoA 6-desaturase (Delta-6 desaturase): FADS2.
8,11,14-Eicosatrienoyl-CoA => Dihomo-gamma-linolenate. 8,11,14-Eicosatrienoyl-CoA + H2O <=> CoA + Dihomo-gamma-linolenate (R08182, EC 3.1.2.2). Catalysed by acyl-coenzyme A thioesterase 1/2/4: 103283892, ACOT4.
8,11,14-Eicosatrienoyl-CoA => Arachidonyl-CoA. 8,11,14-Eicosatrienoyl-CoA + 2 Ferrocytochrome b5 + Oxygen + 2 H+ <=> Arachidonyl-CoA + 2 Ferricytochrome b5 + 2 H2O (R11059, EC 1.14.19.44). Catalysed by acyl-CoA (8-3)-desaturase (Delta-5 desaturase): FADS1.
Arachidonyl-CoA => Arachidonate. Arachidonyl-CoA + H2O <=> CoA + Arachidonate (R08183, EC 3.1.2.2). Catalysed by acyl-coenzyme A thioesterase 1/2/4: 103283892, ACOT4.
Palmitoyl-CoA => Sapienoyl-CoA. Palmitoyl-CoA + 2 Ferrocytochrome b5 + Oxygen + 2 H+ <=> Sapienoyl-CoA + 2 Ferricytochrome b5 + 2 H2O (R12172, EC 1.14.19.3). Catalysed by acyl-CoA 6-desaturase (Delta-6 desaturase): FADS2.
Palmitoyl-CoA => Palmitoleoyl-CoA. Palmitoyl-CoA + 2 Ferrocytochrome b5 + Oxygen + 2 H+ <=> Palmitoleoyl-CoA + 2 Ferricytochrome b5 + 2 H2O (R12173, EC 1.14.19.1). Catalysed by stearoyl-CoA desaturase (Delta-9 desaturase): SCD5, SCD.

[Other genes on the map]
BAAT (103286385): bile acid-CoA:amino acid N-acyltransferase [K00659; EC 2.3.1.65, 3.1.2.27, 3.1.2.2]
ELOVL2 (103290183): elongation of very long chain fatty acids protein 2 [K10205; EC 2.3.1.199]
ELOVL5 (103284660): elongation of very long chain fatty acids protein 5 [K10244; EC 2.3.1.199]
ELOVL1 (103294823): elongation of very long chain fatty acids protein 1 isoform X1 [K10247; EC 2.3.1.199]
ELOVL4 (103287552): elongation of very long chain fatty acids protein 4 [K10249; EC 2.3.1.199]
103305135: elongation of very long chain fatty acids protein 7 isoform X2 [K10250; EC 2.3.1.199]

The pathway described above: Biosynthesis of unsaturated fatty acids - Eptesicus fuscus (big brown bat)
KEGG pathway efus01040
Class: Metabolism > Lipid metabolism

[Modules complete in this genome]
Fatty acid elongation in endoplasmic reticulum (M00415)
beta-Oxidation, peroxisome, VLCFA (M00861)
